# Coenzyme metabolism > prenylquinone biosynthesis > ubiquinone biosynthesis > hexaprenyldihydroxybenzoate O-methyltransferase (COQ3)

Organism: Citrus clementina
Source: MapMan bin assignment (PLAZA 5.0)

Genes assigned to this bin (1):
- LOC18052588 (ubiquinone biosynthesis O-methyltransferase, mitochondrial)

Identifier: 7.8.3.2
Parent bin: Coenzyme metabolism > prenylquinone biosynthesis > ubiquinone biosynthesis
